MapMan bin: RNA processing > RNA surveillance > mRNA deadenylation-dependent decay > mRNA decapping complex > regulatory component DCP5
Species: Ananas comosus
Database: MapMan bin assignment (PLAZA 5.0)
Identifier: 16.4.2.2.3
Parent bin: RNA processing > RNA surveillance > mRNA deadenylation-dependent decay > mRNA decapping complex

Genes assigned to this bin (1):
- Aco016432
